Organism: Microbacterium sorbitolivorans. Proteins placed by automatic annotation (unreviewed entries).

Member: UDP-glucose--hexose-1-phosphate uridylyltransferase (EC 2.7.7.12). Genes: galT (DTO57_07960, A0A367Y4W7)
  alpha-D-galactose 1-phosphate + UDP-alpha-D-glucose = alpha-D-glucose 1-phosphate + UDP-alpha-D-galactose [RHEA:13989]
Member: UDP-glucose 4-epimerase (EC 5.1.3.2). Genes: galE (DTO57_09690, A0A367XYF1)
  UDP-alpha-D-glucose = UDP-alpha-D-galactose [RHEA:22168]

Pathway: galactose metabolism (carbohydrate metabolism) in Microbacterium sorbitolivorans.
